Pathway: Drug metabolism - cytochrome P450 - Manis javanica (Malayan pangolin)
KEGG pathway mjv00982
Organism: Manis javanica (Malayan pangolin) (Eukaryotes > Animals > Mammals > Pholidota)
Projected from a reference pathway through KEGG orthologs, so not all of it need apply to this organism.
Class: Metabolism > Xenobiotics biodegradation and metabolism

Reactions
  Morphine (BAN) => Morphine-3-glucuronide. Morphine + UDP-glucuronate <=> Morphine-3-glucuronide + UDP (R08262, EC 2.4.1.17). Catalysed by glucuronosyltransferase: 108388352, 118973958.
  Morphine (BAN) => Morphine-6-glucuronide. Morphine + UDP-glucuronate <=> Morphine-6-glucuronide + UDP (R08263, EC 2.4.1.17). Catalysed by glucuronosyltransferase: 108388352, 118973958.
  Codeine (USP) => Codeine-6-glucuronide. UDP-glucuronate + Codeine <=> UDP + Codeine-6-glucuronide (R08261, EC 2.4.1.17). Catalysed by glucuronosyltransferase: 108388352, 118973958.
  Tamoxifen (INN) => Tamoxifen N-oxide. Tamoxifen + Oxygen + NADPH + H+ <=> Tamoxifen N-oxide + NADP+ + H2O (R08266, EC 1.14.13.8). Catalysed by dimethylaniline monooxygenase (N-oxide forming) / hypotaurine monooxygenase: FMO2 (108383591), FMO3 (108383601), FMO4 (108399386), FMO1 (108399387), FMO5 (108403326).
  Aldophosphamide => 4-Glutathionyl cyclophosphamide. Aldophosphamide + Glutathione <=> 4-Glutathionyl cyclophosphamide + H2O (R08280, EC 2.5.1.18). Catalysed by glutathione S-transferase: 108387168, 108389550, 108389679, 108400994, 108400995, MGST3 (108402719), 108404356, 108404357, GSTA4 (108404359), 108404361, MGST2 (108405867), MGST1 (108408847), 118968419; prostaglandin-H2 D-isomerase / glutathione transferase: HPGDS (108393953); glutathione S-transferase kappa 1: GSTK1 (108404391); glutathione S-transferase P: GSTP1 (140844560).
  Aldophosphamide => Alcophosphamide. Aldophosphamide + NADH + H+ <=> Alcophosphamide + NAD+ (R08281, EC 1.1.1.1). Catalysed by S-(hydroxymethyl)glutathione dehydrogenase / alcohol dehydrogenase: 108405575, 108408943; alcohol dehydrogenase 1/7: ADH1C (108409762); alcohol dehydrogenase 4: 108405569.
  Aldophosphamide => Carboxyphosphamide. Aldophosphamide + NAD+ + H2O <=> Carboxyphosphamide + NADH + H+ (R08282, EC 1.2.1.5). Catalysed by aldehyde dehydrogenase (NAD(P)+): ALDH3B1 (108405835).
  Aldophosphamide => Carboxyphosphamide. Aldophosphamide + NADP+ + H2O <=> Carboxyphosphamide + NADPH + H+ (R08283, EC 1.2.1.5). Catalysed by aldehyde dehydrogenase (NAD(P)+): ALDH3B1.
  Lidocaine (JP19/USP/INN) => Monoethylglycinexylidide. Lidocaine <=> Monoethylglycinexylidide (R08293, EC 1.14.14.1). Catalysed by cytochrome P450 family 1 subfamily A2: CYP1A2 (108388607).
  Lidocaine (JP19/USP/INN) => 3-Hydroxylidocaine. Lidocaine + NADPH + Oxygen + H+ <=> 3-Hydroxylidocaine + NADP+ + H2O (R08294, EC 1.14.14.1). Catalysed by cytochrome P450 family 1 subfamily A2: CYP1A2.
  2-Phenyl-1,3-propanediol monocarbamate => 3-Carbamoyl-2-phenylpropionaldehyde. 2-Phenyl-1,3-propanediol monocarbamate + NAD+ <=> 3-Carbamoyl-2-phenylpropionaldehyde + NADH + H+ (R08306, EC 1.1.1.1). Catalysed by S-(hydroxymethyl)glutathione dehydrogenase / alcohol dehydrogenase: 108405575, 108408943; alcohol dehydrogenase 1/7: ADH1C; alcohol dehydrogenase 4: 108405569.
  3-Carbamoyl-2-phenylpropionaldehyde => 3-Carbamoyl-2-phenylpropionic acid. 3-Carbamoyl-2-phenylpropionaldehyde + NAD+ + H2O <=> 3-Carbamoyl-2-phenylpropionic acid + NADH + H+ (R08307, EC 1.2.1.5). Catalysed by aldehyde dehydrogenase (NAD(P)+): ALDH3B1.
  4-Hydroxy-5-phenyltetrahydro-1,3-oxazin-2-one => 5-Phenyl-1,3-oxazinane-2,4-dione. 4-Hydroxy-5-phenyltetrahydro-1,3-oxazin-2-one + NAD+ <=> 5-Phenyl-1,3-oxazinane-2,4-dione + NADH + H+ (R08310, EC 1.1.1.1). Catalysed by S-(hydroxymethyl)glutathione dehydrogenase / alcohol dehydrogenase: 108405575, 108408943; alcohol dehydrogenase 1/7: ADH1C; alcohol dehydrogenase 4: 108405569.
  Didemethylcitalopram => Citalopram aldehyde. Didemethylcitalopram + H2O + Oxygen <=> Citalopram aldehyde + Ammonia + Hydrogen peroxide (R08348, EC 1.4.3.4). Catalysed by monoamine oxidase: MAOA (108383239), MAOB (108400916).
  Citalopram aldehyde => Citalopram propionic acid. Citalopram aldehyde + H2O + Oxygen <=> Citalopram propionic acid + Hydrogen peroxide (R08349, EC 1.2.3.1). Catalysed by aldehyde oxidase: AOX1 (108391579), 108391580, 108391581.
  Demethylcitalopram => Citalopram aldehyde. Demethylcitalopram + Oxygen + H2O <=> Citalopram aldehyde + Methylamine + Hydrogen peroxide (R08347, EC 1.4.3.4). Catalysed by monoamine oxidase: MAOA, MAOB.
  Citalopram (USP/INN) => Citalopram aldehyde. Citalopram + Oxygen + H2O <=> Citalopram aldehyde + Dimethylamine + Hydrogen peroxide (R08346, EC 1.4.3.4). Catalysed by monoamine oxidase: MAOA, MAOB.
